EMBL GEMs Thiomicrospira cyclica ALM1: Glycine and Serine Metabolism
Organism: Thiomicrospira cyclica ALM1
7 reactions and 8 genes.
The model file names no subsystems; reactions are grouped by the subsystem or pathway that their identifiers have in BiGG, VMH, KEGG or MetaCyc, so a group may be only a fragment of its pathway.

1. Glycerate kinase, EC 2.7.1.31
   ATP + (R)-Glycerate -> D-Glycerate 2-phosphate + ADP + H+  (cytosol)
   Genes: WP_013836105.1

2. Phosphoglycerate dehydrogenase, EC 1.1.1.95
   3-Phospho-D-glycerate + NAD+ -> 3-Phosphohydroxypyruvate + H+ + NADH  (cytosol)
   Genes: WP_013835838.1

3. Phosphoserine transaminase, EC 2.6.1.52
   3-Phosphohydroxypyruvate + L-Glutamate -> 2-Oxoglutarate + O-Phospho-L-serine  (cytosol)
   Genes: WP_013835369.1

4. Phosphoserine phosphatase (L-serine), EC 3.1.3.3
   H2O + O-Phospho-L-serine -> Phosphate + L-Serine  (cytosol)
   Genes: WP_013834984.1 or WP_013835004.1 or WP_013835248.1

5. Glycine hydroxymethyltransferase, reversible, EC 2.1.2.1
   L-Serine + 5,6,7,8-Tetrahydrofolate <-> Glycine + H2O + 5,10-Methylenetetrahydrofolate  (cytosol)
   Genes: WP_013835586.1

6. Glycine C-acetyltransferase, EC 2.3.1.37
   Acetyl-CoA + Glycine <-> L-2-Amino-3-oxobutanoate + CoA  (cytosol)

7. L-serine deaminase, EC 4.3.1.19
   L-Serine -> Ammonium + Pyruvate  (cytosol)
   Genes: WP_013835613.1